AGORA2 Selenomonas ruminantium AC2024: Biotin metabolism
Organism: Selenomonas ruminantium AC2024
4 reactions and 5 genes.

1. adenosylmethionine-8-amino-7-oxononanoate transaminase, EC 2.6.1.62
   8-Amino-7-oxononanoate + S-Adenosyl-L-methionine ⇌ S-Adenosyl-4-methylthio-2-oxobutanoate + 7,8-Diaminononanoate  (cytosol)
   Genes: g.242786.CDS.2419

2. dethiobiotin synthase, EC 6.3.3.3
   ATP + CO2 + 7,8-Diaminononanoate → ADP + Dethiobiotin + 3 H+ + phosphate  (cytosol)
   Genes: g.242786.CDS.2544

3. Biotin synthase, EC 2.8.1.6
   S-Adenosyl-L-methionine + Dethiobiotin + Sulfur → Biotin + 5-Deoxyadenosine + H+ + L-methionine  (cytosol)
   Genes: g.242786.CDS.1723

4. biotin-carboxyl-carrier-protein:carbon-dioxide ligase (ADP-forming)
   Holocarboxylase (biotin covalent bound to Lys residue of apoC) + ATP + Bicarbonate → ADP + Carboxybiotin-carboxyl-carrier protein + H+ + phosphate  (cytosol)
   Genes: g.242786.CDS.1415 and g.242786.CDS.1921 and unknown genes

Genes: g.242786.CDS.2419, g.242786.CDS.1415, g.242786.CDS.1921, g.242786.CDS.1723, g.242786.CDS.2544